L-homocysteine biosynthesis in Amycolatopsis thailandensis

Class: Amino-acid biosynthesis. Proteins placed by automatic annotation (unreviewed entries).

Sub-pathway: L-homocysteine from S-adenosyl-L-homocysteine
Step 1 of 1: adenosylhomocysteinase (EC 3.13.2.1). Genes: ahcY (CFP71_35495, A0A229RLQ5), ahcY (CFP71_26510, A0A229RX01)
  S-adenosyl-L-homocysteine + H2O = L-homocysteine + adenosine [RHEA:21708]
